# mitochondrial electron transport / ATP synthesis > NADH-DH (type I)

Organism: Chlamydomonas reinhardtii
Source: MapMan bin assignment (MapMan 3, JGI v5.5)

mitochondrial electron transport / ATP synthesis > NADH-DH (type I) > complex I (16):
CHLRE_05g240800v5, Cre-2.g801492, CHLRE_13g571150v5, CHLRE_12g516450v5, CHLRE_12g555150v5, CHLRE_16g664600v5, CHLRE_03g204650v5, CHLRE_09g415850v5, CHLRE_12g555250v5, CHLRE_11g467668v5, CHLRE_06g293850v5, CHLRE_02g076750v5, CHLRE_09g402552v5, CHLRE_07g333900v5, CHLRE_08g378550v5, CHLRE_13g568800v5

mitochondrial electron transport / ATP synthesis > NADH-DH (type I) > localisation not clear;mitochondrial electron transport / ATP synthesis (18):
CHLRE_02g100200v5 CHLRE_03g146247v5 CHLRE_03g178250v5 CHLRE_06g267200v5 CHLRE_06g278188v5 CHLRE_07g327400v5 CHLRE_08g378050v5 CHLRE_08g378900v5 CHLRE_09g405850v5 CHLRE_10g422600v5 CHLRE_10g450400v5 CHLRE_11g467767v5 CHLRE_12g492300v5 CHLRE_12g496750v5 CHLRE_12g511200v5 CHLRE_12g535950v5 CHLRE_16g679500v5 CHLRE_16g681700v5

mitochondrial electron transport / ATP synthesis > NADH-DH (type I) > localisation not clear;transport (2):
CHLRE_09g390467v5, CHLRE_14g617800v5

mitochondrial electron transport / ATP synthesis > NADH-DH (type I) > localisation not clear (1):
CHLRE_06g278550v5

mitochondrial electron transport / ATP synthesis > NADH-DH (type I) > localisation not clear;protein (2):
- CHLRE_12g523500v5 (uncharacterized protein)
- CHLRE_15g636400v5 (uncharacterized protein)

mitochondrial electron transport / ATP synthesis > NADH-DH (type I) > complex I;cell (1):
CHLRE_02g088000v5

"mitochondrial electron transport / ATP synthesis > NADH-DH (type I) > localisation not clear;lipid metabolism (1):
CHLRE_10g434450v5

Identifier: 9.1
Parent bin: mitochondrial electron transport / ATP synthesis
Child terms with annotated genes: mitochondrial electron transport / ATP synthesis > NADH-DH (type I) > complex I (16); mitochondrial electron transport / ATP synthesis > NADH-DH (type I) > localisation not clear;mitochondrial electron transport / ATP synthesis (18); mitochondrial electron transport / ATP synthesis > NADH-DH (type I) > localisation not clear;transport (2); mitochondrial electron transport / ATP synthesis > NADH-DH (type I) > localisation not clear (1); mitochondrial electron transport / ATP synthesis > NADH-DH (type I) > localisation not clear;protein (2); mitochondrial electron transport / ATP synthesis > NADH-DH (type I) > complex I;cell (1); "mitochondrial electron transport / ATP synthesis > NADH-DH (type I) > localisation not clear;lipid metabolism (1)
